Betaine biosynthesis via choline pathway in Bipolaris sorokiniana ND90Pr

Class: Amine and polyamine biosynthesis. Proteins placed by automatic annotation (unreviewed entries).

Sub-pathway: betaine aldehyde from choline (monooxygenase route)
Step 1 of 1: choline monooxygenase (EC 1.14.15.7). Genes: COCSADRAFT_88221 (M2RED7)
  choline + 2 reduced [2Fe-2S]-[ferredoxin] + O2 + 2 H(+) = betaine aldehyde hydrate + 2 oxidized [2Fe-2S]-[ferredoxin] + H2O [RHEA:17769]
